Carbon fixation in photosynthetic organisms - Pandoraea sputorum
KEGG pathway pspu00710
Organism: Pandoraea sputorum (Prokaryotes > Bacteria > Betaproteobacteria > Pandoraea)
Genes are placed on KEGG's reference pathway by orthology. The organism may not use every step.
Only part of this genome's gene assignments is listed here.
Class: Metabolism > Energy metabolism

CAM (Crassulacean acid metabolism), dark (module M00168, complete in this genome):
1. Phosphoenolpyruvate + CO2 => Oxaloacetate. Orthophosphate + Oxaloacetate <=> H2O + Phosphoenolpyruvate + CO2 (R00345, EC 4.1.1.31). Catalysed by phosphoenolpyruvate carboxylase: NA29_21680.
2. Oxaloacetate => (S)-Malate. (S)-Malate + NAD+ <=> Oxaloacetate + NADH + H+ (R00342, EC 1.1.1.37). Catalysed by malate dehydrogenase: NA29_19010.

Reductive pentose phosphate cycle (Calvin cycle) (module M00165, partly present):
1. CO2 + D-Ribulose 1,5-bisphosphate => 3-Phospho-D-glycerate. Reaction R00024.
2. 3-Phospho-D-glycerate => 3-Phospho-D-glyceroyl phosphate. ATP + 3-Phospho-D-glycerate <=> ADP + 3-Phospho-D-glyceroyl phosphate (R01512, EC 2.7.2.3). Catalysed by phosphoglycerate kinase: NA29_09815.
3. 3-Phospho-D-glyceroyl phosphate => D-Glyceraldehyde 3-phosphate. D-Glyceraldehyde 3-phosphate + Orthophosphate + NAD+ <=> 3-Phospho-D-glyceroyl phosphate + NADH + H+ (R01061, EC 1.2.1.12). Catalysed by glyceraldehyde 3-phosphate dehydrogenase (phosphorylating): NA29_01015.
4. D-Glyceraldehyde 3-phosphate <=> Glycerone phosphate (R01015, EC 5.3.1.1). Catalysed by triosephosphate isomerase (TIM): NA29_19240.
5. D-Glyceraldehyde 3-phosphate + Glycerone phosphate => D-Fructose 1,6-bisphosphate. D-Fructose 1,6-bisphosphate <=> Glycerone phosphate + D-Glyceraldehyde 3-phosphate (R01068, EC 4.1.2.13). Catalysed by fructose-bisphosphate aldolase, class II: NA29_09825.
6. D-Fructose 1,6-bisphosphate => D-Fructose 6-phosphate. D-Fructose 1,6-bisphosphate + H2O <=> D-Fructose 6-phosphate + Orthophosphate (R00762, EC 3.1.3.11). Catalysed by fructose-1,6-bisphosphatase I: NA29_10960.
7. D-Fructose 6-phosphate + D-Glyceraldehyde 3-phosphate <=> D-Erythrose 4-phosphate + D-Xylulose 5-phosphate (R01067, EC 2.2.1.1). Catalysed by transketolase: NA29_01020.
8. D-Erythrose 4-phosphate + Glycerone phosphate => Sedoheptulose 1,7-bisphosphate. Sedoheptulose 1,7-bisphosphate <=> Glycerone phosphate + D-Erythrose 4-phosphate (R01829, EC 4.1.2.13). Catalysed by fructose-bisphosphate aldolase, class II: NA29_09825.
9. From the product of step 7: D-Erythrose 4-phosphate + D-Fructose 6-phosphate => Sedoheptulose 7-phosphate + D-Glyceraldehyde 3-phosphate. Sedoheptulose 7-phosphate + D-Glyceraldehyde 3-phosphate <=> D-Erythrose 4-phosphate + D-Fructose 6-phosphate (R08575, EC 2.2.1.2). Catalysed by transaldolase: NA29_17980.
10. From the product of step 8: Sedoheptulose 1,7-bisphosphate => Sedoheptulose 7-phosphate. Reaction R01845.
11. Sedoheptulose 7-phosphate + D-Glyceraldehyde 3-phosphate <=> D-Ribose 5-phosphate + D-Xylulose 5-phosphate (R01641, EC 2.2.1.1). Catalysed by transketolase: NA29_01020.
12. D-Ribose 5-phosphate <=> D-Ribulose 5-phosphate (R01056, EC 5.3.1.6). Catalysed by ribose 5-phosphate isomerase A: NA29_17975.
13. From the product of step 11: D-Xylulose 5-phosphate => D-Ribulose 5-phosphate. D-Ribulose 5-phosphate <=> D-Xylulose 5-phosphate (R01529, EC 5.1.3.1). Catalysed by ribulose-phosphate 3-epimerase: NA29_01530.
14. D-Ribulose 5-phosphate => D-Ribulose 1,5-bisphosphate. Reaction R01523.

Modules complete in this genome:
CAM (Crassulacean acid metabolism), dark (M00168)
